Urate degradation in Latimeria chalumnae

Class: Purine metabolism. Proteins placed by automatic annotation (unreviewed entries).

Sub-pathway: (S)-allantoin from urate
Step 1 of 3: factor independent urate hydroxylase (EC 1.7.3.3). Genes: UOX (H3B1J2)
  urate + O2 + H2O = 5-hydroxyisourate + H2O2 [RHEA:21368]
Step 3 of 3: 2-oxo-4-hydroxy-4-carboxy-5-ureidoimidazoline decarboxylase (EC 4.1.1.97). Genes: URAD (M3XI16)
  5-hydroxy-2-oxo-4-ureido-2,5-dihydro-1H-imidazole-5-carboxylate + H(+) = (S)-allantoin + CO2 [RHEA:26301]
